Proline biosynthesis in Pikeienuella piscinae RR4-56

Genome GCF_011044155.1 (Alphaproteobacteria); 4 of 4 orthologous groups present.

- ProB, Glutamate 5-kinase (COG0263; EC 2.7.2.11): G5B40_RS04415 (WP_165095514.1, 376 aa)
- ProA, Gamma-glutamyl phosphate reductase (COG0014; EC 1.2.1.41): G5B40_RS04410 (WP_165095512.1, 422 aa)
- ProC, Pyrroline-5-carboxylate reductase (COG0345; EC 1.5.1.2): G5B40_RS00705 (WP_211907387.1, 278 aa), G5B40_RS00975 (WP_165093912.1, 256 aa)
- OCDMu, Ornithine cyclodeaminase (COG2423; EC 4.3.1.12): G5B40_RS08325 (WP_165097398.1, 330 aa), G5B40_RS17830 (WP_165101508.1, 351 aa), G5B40_RS20020 (WP_165102623.1, 341 aa)
